Organism: Tuber aestivum. Proteins placed by automatic annotation (unreviewed entries).

Member: ribonucleoside-diphosphate reductase (EC 1.17.4.1). Genes: GSTUAT00007929001 (A0A292PMR2)
  a 2'-deoxyribonucleoside 5'-diphosphate + [thioredoxin]-disulfide + H2O = a ribonucleoside 5'-diphosphate + [thioredoxin]-dithiol [RHEA:23252]

Pathway: DNA replication (genetic information processing) in Tuber aestivum.
